# Coenzyme metabolism > coenzyme A biosynthesis > pantothenate biosynthesis > pantoate:beta-alanine ligase

Organism: Carpinus fangiana
Source: MapMan bin assignment (PLAZA 5.0)

Genes assigned to this bin (2):
- Cfa025604
- Cfa002558

Identifier: 7.4.1.2
Parent bin: Coenzyme metabolism > coenzyme A biosynthesis > pantothenate biosynthesis
